Organism: Fregetta grallaria. Proteins placed by automatic annotation (unreviewed entries).

Sub-pathway: (N(omega)-L-arginino)succinate from L-aspartate and L-citrulline
Step 1 of 1: argininosuccinate synthase (EC 6.3.4.5). Genes: Ass1 (FREGRA_R10367, A0A7L3YE76)
  L-citrulline + L-aspartate + ATP = 2-(N(omega)-L-arginino)succinate + AMP + diphosphate + H(+) [RHEA:10932]

Pathway: urea cycle (nitrogen metabolism) in Fregetta grallaria.
